Organism: Candidatus Beckwithbacteria bacterium GW2011 GWC1 49 16, genome GCA_001029675.1 (Other_Bacteria); 1 of 14 orthologous groups of one pathway present.

- GlnS, Glutamyl-tRNA synthetase (COG0008; EC 6.1.1.17): UY43_C0001G0898 (AKM79613.1, 469 aa)
Not found in this genome: HemA (COG0373), HemL (COG0001), HemB (COG0113), HemC (COG0181), HemD (COG1587), HemE (COG0407), HemF (COG0408), HemN (COG0635), FldA (COG0716), HemY (COG1232), HemJ (COG1981), HemH (COG0276), CysG2 (COG1648)

Pathway or system: Heme biosynthesis.
